Furfural degradation - Trinickia caryophylli
KEGG pathway tcar00365
Organism: Trinickia caryophylli (Prokaryotes > Bacteria > Betaproteobacteria > Trinickia)
Projected from a reference pathway through KEGG orthologs, so not all of it need apply to this organism.
Class: Metabolism > Xenobiotics biodegradation and metabolism

Reactions
* Furfural => 2-Furoate. Furfural + H2O + Oxygen <=> 2-Furoate + Hydrogen peroxide (R10212). Catalysed by 5-(hydroxymethyl)furfural/furfural oxidase: U0034_12350.
* 5-Hydroxymethyl-2-furaldehyde => 2,5-Furandicarboxylate. 5-Hydroxymethyl-2-furaldehyde + 3 Oxygen + 2 H2O <=> 2,5-Furandicarboxylate + 3 Hydrogen peroxide (R10858, EC 1.1.3.47). Catalysed by 5-(hydroxymethyl)furfural/furfural oxidase: U0034_12350.
